EMBL GEMs Corynebacterium frankenforstense DSM 45800 ST18: Transport, Inner Membrane
Organism: Corynebacterium frankenforstense DSM 45800 ST18
81 reactions and 33 genes.
The model file names no subsystems; reactions are grouped by the subsystem or pathway that their identifiers have in BiGG, VMH, KEGG or MetaCyc, so a group may be only a fragment of its pathway.

- 1,2-Diacyl-sn-glycerol (dioctadec-11-enoyl, n-C18:1) [periplasm] -> 1,2-Diacyl-sn-glycerol (dioctadec-11-enoyl, n-C18:1) [cytosol]. 1,2 diacylglycerol transport via flipping (periplasm to cytoplasm, n-C18:1), no gene assigned.
- 2-Acyl-sn-glycero-3-phosphoethanolamine (n-C12:0) [periplasm] -> 2-Acyl-sn-glycero-3-phosphoethanolamine (n-C12:0) [cytosol]. 2-Acyl-sn-glycero-3-phosphoethanolamine (n-C12:0) transporter via facilitated diffusion (periplasm), no gene assigned.
- 2-Acyl-sn-glycero-3-phosphoethanolamine (n-C14:0) [periplasm] -> 2-Acyl-sn-glycero-3-phosphoethanolamine (n-C14:0) [cytosol]. 2-Acyl-sn-glycero-3-phosphoethanolamine (n-C14:0) transporter via facilitated diffusion (periplasm), no gene assigned.
- 2-Acyl-sn-glycero-3-phosphoethanolamine (n-C14:1) [periplasm] -> 2-Acyl-sn-glycero-3-phosphoethanolamine (n-C14:1) [cytosol]. 2-Acyl-sn-glycero-3-phosphoethanolamine (n-C14:1) transporter via facilitated diffusion (periplasm), no gene assigned.
- 2-Acyl-sn-glycero-3-phosphoethanolamine (n-C16:0) [periplasm] -> 2-Acyl-sn-glycero-3-phosphoethanolamine (n-C16:0) [cytosol]. 2-Acyl-sn-glycero-3-phosphoethanolamine (n-C16:0) transporter via facilitated diffusion (periplasm), no gene assigned.
- 2-Acyl-sn-glycero-3-phosphoethanolamine (n-C16:1) [periplasm] -> 2-Acyl-sn-glycero-3-phosphoethanolamine (n-C16:1) [cytosol]. 2-Acyl-sn-glycero-3-phosphoethanolamine (n-C16:1) transporter via facilitated diffusion (periplasm), no gene assigned.
- 2-Acyl-sn-glycero-3-phosphoethanolamine (n-C18:0) [periplasm] -> 2-Acyl-sn-glycero-3-phosphoethanolamine (n-C18:0) [cytosol]. 2-Acyl-sn-glycero-3-phosphoethanolamine (n-C18:0) transporter via facilitated diffusion (periplasm), no gene assigned.
- 2-Acyl-sn-glycero-3-phosphoethanolamine (n-C18:1) [periplasm] -> 2-Acyl-sn-glycero-3-phosphoethanolamine (n-C18:1) [cytosol]. 2-Acyl-sn-glycero-3-phosphoethanolamine (n-C18:1) transporter via facilitated diffusion (periplasm), no gene assigned.
- 2-Acyl-sn-glycero-3-phosphoglycerol (n-C12:0) [periplasm] -> 2-Acyl-sn-glycero-3-phosphoglycerol (n-C12:0) [cytosol]. 2-Acyl-sn-glycero-3-phosphoglycerol (n-C12:0) transporter via facilitated diffusion (periplasm), no gene assigned.
- 2-Acyl-sn-glycero-3-phosphoglycerol (n-C14:0) [periplasm] -> 2-Acyl-sn-glycero-3-phosphoglycerol (n-C14:0) [cytosol]. 2-Acyl-sn-glycero-3-phosphoglycerol (n-C14:0) transporter via facilitated diffusion (periplasm), no gene assigned.
- 2-Acyl-sn-glycero-3-phosphoglycerol (n-C14:1) [periplasm] -> 2-Acyl-sn-glycero-3-phosphoglycerol (n-C14:1) [cytosol]. 2-Acyl-sn-glycero-3-phosphoglycerol (n-C14:1) transporter via facilitated diffusion (periplasm), no gene assigned.
- 2-Acyl-sn-glycero-3-phosphoglycerol (n-C16:1) [periplasm] -> 2-Acyl-sn-glycero-3-phosphoglycerol (n-C16:1) [cytosol]. 2-Acyl-sn-glycero-3-phosphoglycerol (n-C16:1) transporter via facilitated diffusion (periplasm), no gene assigned.
- H+ [periplasm] + 3-Oxoadipate [periplasm] <-> H+ [cytosol] + 3-Oxoadipate [cytosol]. 3OXOADPt LPAREN pp RPAREN, no gene assigned.
- Acetate [periplasm] + Sodium [periplasm] <-> Acetate [cytosol] + Sodium [cytosol]. Na+/Acetate symport (periplasm), encoded by WP_075663457.1.
- L-Arabinose [cytosol] + H+ [periplasm] -> H+ [cytosol] + L-Arabinose [periplasm]. L-arabinose transport via proton antiport (periplasm), encoded by WP_083667007.1.
- L-Asparagine [periplasm] + H+ [periplasm] <-> L-Asparagine [cytosol] + H+ [cytosol]. L-asparagine reversible transport via proton symport (periplasm), encoded by WP_075664197.1.
- Arsenite [cytosol] + Sodium [periplasm] -> Sodium [cytosol] + Arsenite [periplasm]. Arsenite transporter via sodium antiport (periplasm), encoded by WP_075664765.1.
- L-Aspartate [periplasm] + 3 H+ [periplasm] -> L-Aspartate [cytosol] + 3 H+ [cytosol]. L-asparate transport via proton symport (3 H) (periplasm), encoded by WP_075663823.1 or WP_075664115.1.
- L-Aspartate [periplasm] + H+ [periplasm] -> L-Aspartate [cytosol] + H+ [cytosol]. L-aspartate transport in via proton symport (periplasm), encoded by WP_083666728.1.
- Choline [periplasm] + H+ [periplasm] -> Choline [cytosol] + H+ [cytosol]. Choline transport via proton symport (periplasm), encoded by WP_083666818.1 or WP_083666924.1.
- ATP [cytosol] + Enterochelin [cytosol] + H2O [cytosol] -> ADP [cytosol] + H+ [cytosol] + Phosphate [cytosol] + Enterochelin [periplasm]. Enterochelin transport2 via ABC system periplasm, encoded by WP_075663874.1.
- Fumarate [periplasm] + 3 H+ [periplasm] -> Fumarate [cytosol] + 3 H+ [cytosol]. Fumarate transport via proton symport (3 H) (periplasm), encoded by WP_075663823.1 or WP_075664115.1.
- Succinate [cytosol] + Fumarate [periplasm] <-> Fumarate [cytosol] + Succinate [periplasm]. Succinate:fumarate antiporter (periplasm), encoded by WP_075663823.1 or WP_075664115.1.
- 3 H+ [periplasm] + Succinate [periplasm] -> 3 H+ [cytosol] + Succinate [cytosol]. Succintate transport via proton symport (3 H) (periplasm), encoded by WP_075663823.1 or WP_075664115.1.
- ATP [cytosol] + H2O [cytosol] + Sn-Glycero-3-phosphoethanolamine [periplasm] -> ADP [cytosol] + Sn-Glycero-3-phosphoethanolamine [cytosol] + H+ [cytosol] + Phosphate [cytosol]. Sn-glycerol-3-phosphoethanolamine transport via ABC system (periplasm), no gene assigned.
- ATP [cytosol] + H2O [cytosol] + Glycerophosphoglycerol [periplasm] -> ADP [cytosol] + Glycerophosphoglycerol [cytosol] + H+ [cytosol] + Phosphate [cytosol]. Sn-glycerol-3-phosphoglycerol transport via ABC system (periplasm), no gene assigned.
- ATP [cytosol] + H2O [cytosol] + L-Glutamine [periplasm] -> ADP [cytosol] + L-Glutamine [cytosol] + H+ [cytosol] + Phosphate [cytosol]. L-glutamine transport via ABC system (periplasm) (EC 3.6.3.21), encoded by WP_075663925.1 and WP_075664920.1.
- L-Glutamate [periplasm] + H+ [periplasm] <-> L-Glutamate [cytosol] + H+ [cytosol]. L-glutamate transport via proton symport, reversible (periplasm), encoded by WP_083666728.1.
- 4-Aminobutanoate [cytosol] + L-Glutamate [periplasm] <-> L-Glutamate [cytosol] + 4-Aminobutanoate [periplasm]. 4-aminobutyrate/glutamate antiport (periplasm), no gene assigned.
- 4-Aminobutanoate [periplasm] + H+ [periplasm] -> 4-Aminobutanoate [cytosol] + H+ [cytosol]. 4-aminobutyrate transport in via proton symport (periplasm), encoded by WP_075663616.1 or WP_075663617.1 or WP_075664822.1 or WP_083666826.1.
- L-Glutamate [periplasm] + Sodium [periplasm] -> L-Glutamate [cytosol] + Sodium [cytosol]. Na+/glutamate symport (periplasm), encoded by WP_075664604.1.
- ATP [cytosol] + H2O [cytosol] + Glycerol 3-phosphate [periplasm] -> ADP [cytosol] + Glycerol 3-phosphate [cytosol] + H+ [cytosol] + Phosphate [cytosol]. Sn-Glycerol 3-phosphate transport via ABC system (periplasm) (EC 3.6.3.20), no gene assigned.
- Glycolate [periplasm] + H+ [periplasm] <-> Glycolate [cytosol] + H+ [cytosol]. Glycolate transport via proton symport, reversible (periplasm), no gene assigned.
- Glycolate [periplasm] + Sodium [periplasm] -> Glycolate [cytosol] + Sodium [cytosol]. Glycolate transport via sodium symport (periplasm), encoded by WP_075663457.1.
- Glycerol [cytosol] <-> Glycerol [periplasm]. Glycerol transport via channel (periplasm), spontaneous (no gene).
- H2O [periplasm] <-> H2O [cytosol]. H2O transport via diffusion (periplasm), spontaneous (no gene).
- H2 [periplasm] <-> H2 [cytosol]. Hydrogen transport diffusion (periplasm), spontaneous (no gene).
- H+ [periplasm] + Hexanoate (n-C6:0) [periplasm] <-> H+ [cytosol] + Hexanoate (n-C6:0) [cytosol]. Hexanoate transport via proton symport, reversible (periplasm), no gene assigned.
- H+ [periplasm] + L-Isoleucine [periplasm] <-> H+ [cytosol] + L-Isoleucine [cytosol]. L-isoleucine reversible transport via proton symport (periplasm), encoded by WP_083667059.1.
- Lactose [cytosol] + H+ [periplasm] -> H+ [cytosol] + Lactose [periplasm]. Lactose transport via proton aniport (periplasm), encoded by WP_083667007.1.
- H+ [periplasm] + L-Leucine [periplasm] <-> H+ [cytosol] + L-Leucine [cytosol]. L-leucine reversible transport via proton symport (periplasm), encoded by WP_083667059.1.
- 3 H+ [periplasm] + L-Malate [periplasm] -> 3 H+ [cytosol] + L-Malate [cytosol]. Malate transport via proton symport (3 H) (periplasm), encoded by WP_075663823.1 or WP_075664115.1.
- Melibiose [cytosol] + H+ [periplasm] -> H+ [cytosol] + Melibiose [periplasm]. Melibiose transport in via antiport (periplasm), encoded by WP_083667007.1.
- H+ [periplasm] + Mn2+ [periplasm] -> H+ [cytosol] + Mn2+ [cytosol]. Manganese (Mn+2) transport in via proton symport (periplasm), encoded by WP_075663881.1.
- ATP [cytosol] + H2O [cytosol] + 1,2-dihexadecanoyl-sn-glycerol 3-phosphate [cytosol] -> ADP [cytosol] + H+ [cytosol] + Phosphate [cytosol] + 1,2-dihexadecanoyl-sn-glycerol 3-phosphate [periplasm]. Phosphatidate transport via ABC system (n-C16:0, periplasm), encoded by WP_075664317.1.
- ATP [cytosol] + H2O [cytosol] + 1,2-dioctadec-11-enoyl-sn-glycerol 3-phosphate [cytosol] -> ADP [cytosol] + H+ [cytosol] + Phosphate [cytosol] + 1,2-dioctadec-11-enoyl-sn-glycerol 3-phosphate [periplasm]. Phosphatidate transport via ABC system (n-C18:1, periplasm), encoded by WP_075664317.1.
- ATP [cytosol] + H2O [cytosol] + Phosphatidylethanolamine (didodecanoyl, n-C12:0) [cytosol] -> ADP [cytosol] + H+ [cytosol] + Phosphate [cytosol] + Phosphatidylethanolamine (didodecanoyl, n-C12:0) [periplasm]. Phosphatidylethanolamine transport via ABC system (n-C12:0, periplasm), encoded by WP_075664317.1.
- ATP [cytosol] + H2O [cytosol] + Phosphatidylethanolamine (ditetradecanoyl, n-C14:0) [cytosol] -> ADP [cytosol] + H+ [cytosol] + Phosphate [cytosol] + Phosphatidylethanolamine (ditetradecanoyl, n-C14:0) [periplasm]. Phosphatidylethanolamine transport via ABC system (n-C14:0, periplasm), encoded by WP_075664317.1.
- ATP [cytosol] + H2O [cytosol] + Phosphatidylethanolamine (ditetradec-7-enoyl, n-C14:1) [cytosol] -> ADP [cytosol] + H+ [cytosol] + Phosphate [cytosol] + Phosphatidylethanolamine (ditetradec-7-enoyl, n-C14:1) [periplasm]. Phosphatidylethanolamine transport via ABC system (n-C14:1, periplasm), encoded by WP_075664317.1.
- ATP [cytosol] + H2O [cytosol] + Phosphatidylethanolamine (dihexadecanoyl, n-C16:0) [cytosol] -> ADP [cytosol] + H+ [cytosol] + Phosphate [cytosol] + Phosphatidylethanolamine (dihexadecanoyl, n-C16:0) [periplasm]. Phosphatidylethanolamine transport via ABC system (n-C16:0, periplasm), encoded by WP_075664317.1.
- ATP [cytosol] + H2O [cytosol] + Phosphatidylethanolamine (dihexadec-9enoyl, n-C16:1) [cytosol] -> ADP [cytosol] + H+ [cytosol] + Phosphate [cytosol] + Phosphatidylethanolamine (dihexadec-9enoyl, n-C16:1) [periplasm]. Phosphatidylethanolamine transport via ABC system (n-C16:1, periplasm), encoded by WP_075664317.1.
- ATP [cytosol] + H2O [cytosol] + Phosphatidylethanolamine (dioctadecanoyl, n-C18:0) [cytosol] -> ADP [cytosol] + H+ [cytosol] + Phosphate [cytosol] + Phosphatidylethanolamine (dioctadecanoyl, n-C18:0) [periplasm]. Phosphatidylethanolamine transport via ABC system (n-C18:0, periplasm), encoded by WP_075664317.1.
- ATP [cytosol] + H2O [cytosol] + Phosphatidylethanolamine (dioctadec-11-enoyl, n-C18:1) [cytosol] -> ADP [cytosol] + H+ [cytosol] + Phosphate [cytosol] + Phosphatidylethanolamine (dioctadec-11-enoyl, n-C18:1) [periplasm]. Phosphatidylethanolamine transport via ABC system (n-C18:1, periplasm), encoded by WP_075664317.1.
- ATP [cytosol] + H2O [cytosol] + Phosphatidylglycerol (didodecanoyl, n-C12:0) [cytosol] -> ADP [cytosol] + H+ [cytosol] + Phosphate [cytosol] + Phosphatidylglycerol (didodecanoyl, n-C12:0) [periplasm]. Phosphatidylglycerol transport via ABC system (n-C12:0, periplasm), encoded by WP_075664317.1.
- ATP [cytosol] + H2O [cytosol] + Phosphatidylglycerol (ditetradecanoyl, n-C14:0) [cytosol] -> ADP [cytosol] + H+ [cytosol] + Phosphate [cytosol] + Phosphatidylglycerol (ditetradecanoyl, n-C14:0) [periplasm]. Phosphatidylglycerol transport via ABC system (n-C14:0, periplasm), encoded by WP_075664317.1.
- ATP [cytosol] + H2O [cytosol] + Phosphatidylglycerol (ditetradec-7-enoyl, n-C14:1) [cytosol] -> ADP [cytosol] + H+ [cytosol] + Phosphate [cytosol] + Phosphatidylglycerol (ditetradec-7-enoyl, n-C14:1) [periplasm]. Phosphatidylglycerol transport via ABC system (n-C14:1, periplasm), encoded by WP_075664317.1.
- ATP [cytosol] + H2O [cytosol] + Phosphatidylglycerol (dihexadecanoyl, n-C16:0) [cytosol] -> ADP [cytosol] + H+ [cytosol] + Phosphate [cytosol] + Phosphatidylglycerol (dihexadecanoyl, n-C16:0) [periplasm]. Phosphatidylglycerol transport via ABC system (n-C16:0, periplasm), encoded by WP_075664317.1.
- ATP [cytosol] + H2O [cytosol] + Phosphatidylglycerol (dihexadec-9-enoyl, n-C16:1) [cytosol] -> ADP [cytosol] + H+ [cytosol] + Phosphate [cytosol] + Phosphatidylglycerol (dihexadec-9-enoyl, n-C16:1) [periplasm]. Phosphatidylglycerol transport via ABC system (n-C16:1, periplasm), encoded by WP_075664317.1.
- ATP [cytosol] + H2O [cytosol] + Phosphatidylglycerol (dioctadec-11-enoyl, n-C18:1) [cytosol] -> ADP [cytosol] + H+ [cytosol] + Phosphate [cytosol] + Phosphatidylglycerol (dioctadec-11-enoyl, n-C18:1) [periplasm]. Phosphatidylglycerol transport via ABC system (n-C18:1, periplasm), encoded by WP_075664317.1.
- ATP [cytosol] + H2O [cytosol] + Phosphatidylglycerophosphate (dihexadecanoyl, n-C16:0) [cytosol] -> ADP [cytosol] + H+ [cytosol] + Phosphate [cytosol] + Phosphatidylglycerophosphate (dihexadecanoyl, n-C16:0) [periplasm]. Phosphatidylglycerophosphate transport via ABC system (n-C16:0, periplasm), encoded by WP_075664317.1.
- ATP [cytosol] + H2O [cytosol] + Protoheme [cytosol] -> ADP [cytosol] + H+ [cytosol] + Phosphate [cytosol] + Protoheme [periplasm]. Protoheme transport via ABC system (periplasm) (EC 3.6.3.41), no gene assigned.
- Sodium [periplasm] + Propionate (n-C3:0) [periplasm] -> Sodium [cytosol] + Propionate (n-C3:0) [cytosol]. Na+/Propionate symporter (periplasm), encoded by WP_075663648.1.
- H+ [periplasm] + L-Proline [periplasm] <-> H+ [cytosol] + L-Proline [cytosol]. L-proline reversible transport via proton symport (periplasm), encoded by WP_083667032.1.
- Sodium [periplasm] + L-Proline [periplasm] -> Sodium [cytosol] + L-Proline [cytosol]. Na+/Proline-L symporter (periplasm), encoded by WP_075663648.1.
- ATP [cytosol] + H2O [cytosol] + D-Ribose [periplasm] -> ADP [cytosol] + H+ [cytosol] + Phosphate [cytosol] + D-Ribose [cytosol]. D-ribose transport via ABC system (periplasm) (EC 3.6.3.17), encoded by WP_075662980.1 and WP_075662981.1 and WP_075662982.1 and WP_075664249.1.
- ATP [cytosol] + H2O [cytosol] + Salmochelin-S4 [cytosol] -> ADP [cytosol] + H+ [cytosol] + Phosphate [cytosol] + Salmochelin-S4 [periplasm]. Salmochelin S4 transport via ABC system periplasm, encoded by WP_075663874.1.
- H+ [periplasm] + L-Serine [periplasm] <-> H+ [cytosol] + L-Serine [cytosol]. L-serine reversible transport via proton symport (periplasm), encoded by WP_075664332.1.
- D-tartrate [periplasm] <-> D-tartrate [cytosol]. D Tartrate facilitated transport periplasm, no gene assigned.
- 3 H+ [periplasm] + D-tartrate [periplasm] -> 3 H+ [cytosol] + D-tartrate [cytosol]. D-tartrate transport via proton symport (3 H) (periplasm), encoded by WP_075664115.1.
- L-Threonine [cytosol] + H+ [periplasm] -> H+ [cytosol] + L-Threonine [periplasm]. L-threonine efflux transport via proton antiport (periplasm), encoded by WP_075663027.1 or WP_083667005.1.
- H+ [periplasm] + Uracil [periplasm] -> H+ [cytosol] + Uracil [cytosol]. Uracil transport in via proton symport (periplasm), encoded by WP_075663669.1.
- H+ [periplasm] + L-Valine [periplasm] <-> H+ [cytosol] + L-Valine [cytosol]. L-valine reversible transport via proton symport (periplasm), encoded by WP_083667059.1.
- ATP [cytosol] + H2O [cytosol] + L-Arginine [periplasm] -> ADP [cytosol] + L-Arginine [cytosol] + H+ [cytosol] + Phosphate [cytosol]. L-arginine transport via ABC system (periplasm) (EC 3.6.3.21), encoded by WP_075663925.1 and WP_075664920.1.
- Ornithine [cytosol] + L-Arginine [periplasm] <-> L-Arginine [cytosol] + Ornithine [periplasm]. Arginine/ornithine antiporter (periplasm), encoded by WP_075663541.1.
- L-Arginine [cytosol] + H+ [periplasm] -> H+ [cytosol] + L-Arginine [periplasm]. L-arginine transport out via proton antiport (cytoplasm to periplasm), encoded by WP_075664926.1.
- H+ [periplasm] + Arsenate [periplasm] <-> Arsenate [cytosol] + H+ [cytosol]. Arsenate reversible transport via symport (periplasm), no gene assigned.
- Arsenate [cytosol] + Sodium [periplasm] -> Sodium [cytosol] + Arsenate [periplasm]. Arsenate transporter via sodium antiport (periplasm), encoded by WP_075664765.1.
- ATP [cytosol] + H2O [cytosol] + D Arabinose [periplasm] -> ADP [cytosol] + H+ [cytosol] + Phosphate [cytosol] + D Arabinose [cytosol]. D-arabinose transport via ABC system (periplasm), no gene assigned.
- H+ [periplasm] + D Arabinose [cytosol] -> H+ [cytosol] + D Arabinose [periplasm]. D-arabinose transport via proton antiport (periplasm), encoded by WP_075664512.1 or WP_083667007.1.
- ATP [cytosol] + H2O [cytosol] + L-Lysine [periplasm] -> ADP [cytosol] + H+ [cytosol] + L-Lysine [cytosol] + Phosphate [cytosol]. L-lysine transport via ABC system (periplasm) (EC 3.6.3.21), encoded by WP_075663925.1 and WP_075664920.1.
- L-Lysine [cytosol] + H+ [periplasm] -> H+ [cytosol] + L-Lysine [periplasm]. L-lysine transport out via proton antiport (cytoplasm to periplasm), encoded by WP_075664926.1.